Organism: Brachypodium distachyon
Source: BrachypodiumCyc table of 20230103 (computationally predicted pathway/genome database)

Steps:
1. UDP-α-D-glucose <=> UDP-α-D-galactose (EC 5.1.3.2)
   enzyme: UDP-glucose 4-epimerase, encoded by Bradi2g14250, Bradi3g35180, Bradi4g08030, Bradi4g28040, Bradi4g35790

Genes (5): Bradi2g14250, Bradi3g35180, Bradi4g08030, Bradi4g28040, Bradi4g35790

Pathway name: UDP-α-D-galactose biosynthesis

Identifier: PWY-7344
Synonyms: UDP-D-galactose biosynthesis
Pathway class: UDP-sugar Biosynthesis
Linked pathways: UDP-α-D-glucose -> UDP-α-D-glucose biosynthesis
Evidence in the reference record: experimental

Summary (from the reference record of this pathway):
UDP-α-D-galactose is the activated form of D-galactopyranose. While it is often produced as an intermediate of galactose catabolism (see D-galactose degradation I (Leloir pathway)), this nucleotide sugar is also involved in the production of many types of polysaccharides, glycans, and glycoconjugates in both prokaryotes and eukaryotes. In prokaryotes, UDP-α-D-galactose is a common precursor for O-antigens and S-layer polysaccharides (see superpathway of UDP-glucose-derived O-antigen building blocks biosynthesis), protein glycosylation (see for example protein O-glycosylation (bacterial)) and cell wall polymers (see mycolyl-arabinogalactan-peptidoglycan complex biosynthesis). A few examples for eukaryotic polysaccharides whose biosynthesis requires UDP-α-D-galactose include xyloglucans (xyloglucan biosynthesis), glycolipids (galactolipid biosynthesis I), glycosaminoglycans (glycosaminoglycan-protein linkage region biosynthesis), glycoalkaloids (α-solanine/α-chaconine biosynthesis), fagopyritols (A series fagopyritols biosynthesis) and saponins (soybean saponin I biosynthesis).
